Adenosylcobalamin biosynthesis in Agathobacter ruminis

Class: Cofactor biosynthesis. Proteins placed by automatic annotation (unreviewed entries).

Sub-pathway: cob(II)yrinate a,c-diamide from sirohydrochlorin (anaerobic route)
Step 6 of 10: cobalt-precorrin-5B (C(1))-methyltransferase (EC 2.1.1.195). Genes: cbiD (CSX02_07140, A0A2G3E2W2)
  Co-precorrin-5B + S-adenosyl-L-methionine = Co-precorrin-6A + S-adenosyl-L-homocysteine [RHEA:26285]

Sub-pathway: adenosylcobalamin from cob(II)yrinate a,c-diamide
Step 5 of 7: adenosylcobinamide-phosphate guanylyltransferase (EC 2.7.7.62); adenosylcobinamide kinase (EC 2.7.1.156). Genes: CSX02_07170 (A0A2G3E2U7), CSX02_07160 (A0A2G3E365)
  adenosylcob(III)inamide phosphate + GTP + H(+) = adenosylcob(III)inamide-GDP + diphosphate [RHEA:22712]
  adenosylcob(III)inamide + GTP = adenosylcob(III)inamide phosphate + GDP + H(+) [RHEA:15765]
  adenosylcob(III)inamide + ATP = adenosylcob(III)inamide phosphate + ADP + H(+) [RHEA:15769]
Step 7 of 7: adenosylcobinamide-GDP ribazoletransferase (EC 2.7.8.26). Genes: cobS (CSX02_07165, A0A2G3E2T9)
  alpha-ribazole 5'-phosphate + adenosylcob(III)inamide-GDP = adenosylcob(III)alamin 5'-phosphate + GMP + H(+) [RHEA:23560]
  alpha-ribazole + adenosylcob(III)inamide-GDP = adenosylcob(III)alamin + GMP + H(+) [RHEA:16049]

Not placed at a step:
Other members. Genes: CSX02_07125 (A0A2G3E2U1), cobD (CSX02_07150, A0A2G3E2X2), CSX02_07145 (A0A2G3E356), cobQ (CSX02_07180, A0A2G3E366), cobJ (CSX02_07130, A0A2G3E3B0), cobM (CSX02_07135, A0A2G3E3B7)
